A KEGG organism pathway
Organism: Papio anubis (olive baboon) (Eukaryotes > Animals > Mammals > Primates)
The steps and any description are KEGG's general ones. This genome's genes are matched to them by orthology.

Interactions and regulation (reference wiring, genes placed by orthology):
  Key: -> activation, -| inhibition, => induced expression, =| repressed expression, --- binding, -+- dissociation, ..> indirect effect, -/- lost interaction, ... state change.
  TLR1 --- TLR2
  TLR2 -> RAC1; the complex of MYD88 + TOLLIP + TIRAP
  RAC1 -> PIK3CD group (PIK3CD, PIK3CA, PIK3CB, PIK3R1, PIK3R3, PIK3R2)
  PIK3CD group -> AKT2/AKT3/AKT1 (indirect effect)
  AKT2/AKT3/AKT1 -> NFKB1/RELA (indirect effect)
  NFKB1/RELA => IL1B; IL6; IL12A/IL12B; CXCL8; CCL5; CCL3L3; 101003176 [CCL4]
  LY96 --- TLR4
  TLR4 -> MYD88; TICAM2
  TICAM2 -> TICAM1
  TICAM1 -> TRAF3; the complex of TRAF6 + RIPK1
  the complex of TRAF6 + RIPK1 -> MAP3K7
  MAP3K7 -> IKBKB; MAP2K3/MAP2K6; MAP2K4/MAP2K7 (phosphorylation)
  IKBKB phosphorylates NFKBIA
  NFKBIA -| NFKB1/RELA
  MAP2K4/MAP2K7 phosphorylates MAPK10/MAPK8/MAPK9
  MAPK10/MAPK8/MAPK9 phosphorylates FOS/JUN
  FOS/JUN => IL1B; IL6; IL12A/IL12B; CXCL8; CCL5; CCL3L3; 101003176 [CCL4]
  MAP2K3/MAP2K6 phosphorylates MAPK12 group (MAPK12, MAPK11, MAPK14, MAPK13)
  MAPK12 group -> FOS/JUN
  TRAF3 -> the complex of TBK1 + IKBKE
  the complex of TBK1 + IKBKE -> IRF7; IRF3 (phosphorylation)
  IRF7 => 101016516 [IFNA] group (101016516 [IFNA], 101017918 [IFNA], 101018287 [IFNA], 101018652 [IFNA], 101019008 [IFNA], 101019380 [IFNA], 101021706 [IFNA], 101023118 [IFNA], 101023828 [IFNA], 116270026 [IFNA]); IFNB1
  IRF3 => CD40; CD80; CD86; IFNB1; CXCL10; CXCL11; CXCL9
  MYD88 -> the complex of IRAK1 + IRAK4; FADD
  FADD -> CASP8
  the complex of IRAK1 + IRAK4 -> TRAF6
  TRAF6 -> MAP3K7; IRF5
  IRF5 => IL1B; IL6; IL12A/IL12B; CXCL8; CCL5; CCL3L3; 101016516 [IFNA] group; IFNB1
  IRF5 is linked to 101003176 [CCL4] (relation type not given)
  TLR6 --- TLR2
  CD14 -> TLR4
  the complex of MYD88 + TIRAP -> TRAF6
  TAB1 --- TAB2; MAP3K7
  the complex of IKBKB + CHUK -> NFKB1
  TLR5 -> MYD88
  RIPK1 -| TRAF6
  MAP3K8 -| NFKB1
  MAP3K8 phosphorylates MAP2K1/MAP2K2
  MAP2K1/MAP2K2 phosphorylates MAPK3/MAPK1
  MAPK3/MAPK1 -> FOS/JUN
  TLR9 -> MYD88
  MYD88 -> IRAK1
  TLR3 -> TICAM1
  TLR7/TLR8 --- MYD88
  IRAK4 --- TRAF6
  IRAK4 -> IRAK1 (phosphorylation)
  IRAK1 -> IRF7 (phosphorylation)
  TRAF6 -> IRF7 (phosphorylation)
  SPP1 -> IRF7
  CHUK phosphorylates IRF7
  101016516 [IFNA] group -> IFNAR1/IFNAR2
  IFNAR1/IFNAR2 -> JAK1; TYK2
  TYK2 -> the complex of IRF9 + STAT2 + STAT1
  the complex of IRF9 + STAT2 + STAT1 => CXCL10; CXCL11
  JAK1 -> the complex of IRF9 + STAT2 + STAT1
  IFNB1 -> IFNAR1/IFNAR2
  STAT1 => CXCL9

Genes:
  IL12B (100126717): interleukin-12 subunit beta precursor [K05425]
  CD86 (100126718): T-lymphocyte activation antigen CD86 precursor [K05413]
  IL12A (100126719): interleukin-12 subunit alpha precursor [K05406]
  IFNAR1 (100137245): interferon alpha/beta receptor 1 [K05130]
  IFNAR2 (100137545): interferon alpha/beta receptor 2 precursor [K05131]
  AKT2 (100381179): RAC-beta serine/threonine-protein kinase [K04456; EC 2.7.11.1]
  IL6 (100381195): interleukin-6 precursor [K05405]
  CXCL8 (100381196): interleukin-8 precursor [K10030]
  CCL3L3 (100510871): C-C motif chemokine 3 [K05408]
  PIK3R1 (100510873): phosphatidylinositol 3-kinase regulatory subunit alpha isoform X4 [K02649]
  AKT3 (100997634): RAC-gamma serine/threonine-protein kinase isoform X1 [K04456; EC 2.7.11.1]
  TAB2 (100997900): TGF-beta-activated kinase 1 and MAP3K7-binding protein 2 isoform X1 [K04404]
  TLR1 (100998832): toll-like receptor 1 [K05398]
  CHUK (100998877): inhibitor of nuclear factor kappa-B kinase subunit alpha isoform X1 [K04467; EC 2.7.11.10]
  TBK1 (100999858): serine/threonine-protein kinase TBK1 [K05410; EC 2.7.11.10]
  TLR6 (101000363): toll-like receptor 6 [K10169]
  AKT1 (101000402): RAC-alpha serine/threonine-protein kinase isoform X1 [K04456; EC 2.7.11.1]
  MAPK12 (101001103): mitogen-activated protein kinase 12 isoform X2 [K04441; EC 2.7.11.24]
  IKBKE (101001355): inhibitor of nuclear factor kappa-B kinase subunit epsilon isoform X2 [K07211; EC 2.7.11.10]
  MAP2K6 (101001515): dual specificity mitogen-activated protein kinase kinase 6 isoform X4 [K04433; EC 2.7.12.2]
  CD40 (101002143): tumor necrosis factor receptor superfamily member 5 precursor [K03160]
  PIK3CD (101002278): LOW QUALITY PROTEIN: phosphatidylinositol 4,5-bisphosphate 3-kinase catalytic subunit delta isoform [K00922; EC 2.7.1.153]
  MAPK11 (101002393): mitogen-activated protein kinase 11 [K04441; EC 2.7.11.24]
  TRAF6 (101002649): TNF receptor-associated factor 6 [K03175; EC 2.3.2.27]
  JAK1 (101002872): tyrosine-protein kinase JAK1 isoform X1 [K11217; EC 2.7.10.2]
  PIK3R3 (101002971): phosphatidylinositol 3-kinase regulatory subunit gamma isoform X1 [K02649]
  TLR3 (101003041): toll-like receptor 3 [K05401]
  101003176: C-C motif chemokine 4 [K12964]
  RAC1 (101003935): ras-related C3 botulinum toxin substrate 1 isoform X1 [K04392]
  MAP2K2 (101004074): dual specificity mitogen-activated protein kinase kinase 2 isoform X1 [K04369; EC 2.7.12.2]
  PIK3CA (101004976): phosphatidylinositol 4,5-bisphosphate 3-kinase catalytic subunit alpha isoform isoform X1 [K00922; EC 2.7.1.153]
  MAPK10 (101005010): mitogen-activated protein kinase 10 isoform X3 [K04440; EC 2.7.11.24]
  IRF7 (101005316): interferon regulatory factor 7 isoform X5 [K09447]
  MYD88 (101005327): myeloid differentiation primary response protein MyD88 isoform X1 [K04729]
  STAT1 (101005886): signal transducer and activator of transcription 1-alpha/beta [K11220]
  MAPK3 (101006756): mitogen-activated protein kinase 3 isoform X1 [K04371; EC 2.7.11.24]
  IRAK4 (101007351): interleukin-1 receptor-associated kinase 4 isoform X1 [K04733; EC 2.7.11.1]
  MAP2K1 (101008394): dual specificity mitogen-activated protein kinase kinase 1 isoform X1 [K04368; EC 2.7.12.2]
  PIK3CB (101008699): phosphatidylinositol 4,5-bisphosphate 3-kinase catalytic subunit beta isoform isoform X1 [K00922; EC 2.7.1.153]
  TLR4 (101009041): toll-like receptor 4 isoform X1 [K10160]
  CASP8 (101009470): caspase-8 isoform X1 [K04398; EC 3.4.22.61]
  CXCL10 (101009748): C-X-C motif chemokine 10 [K12671]
  PIK3R2 (101009981): phosphatidylinositol 3-kinase regulatory subunit beta [K02649]
  CXCL11 (101010100): C-X-C motif chemokine 11 isoform X1 [K12672]
  CXCL9 (101010826): C-X-C motif chemokine 9 [K05416]
  JUN (101010894): transcription factor AP-1 [K04448]
  TAB1 (101011339): TGF-beta-activated kinase 1 and MAP3K7-binding protein 1 isoform X1 [K04403]
  STAT2 (101011342): LOW QUALITY PROTEIN: signal transducer and activator of transcription 2 [K11221]
  RIPK1 (101011511): receptor-interacting serine/threonine-protein kinase 1 isoform X2 [K02861; EC 2.7.11.1]
  MAP2K7 (101011807): dual specificity mitogen-activated protein kinase kinase 7 isoform X1 [K04431; EC 2.7.12.2]
  MAPK1 (101012041): mitogen-activated protein kinase 1 [K04371; EC 2.7.11.24]
  MAP2K3 (101012583): dual specificity mitogen-activated protein kinase kinase 3 isoform X2 [K04432; EC 2.7.12.2]
  MAP3K7 (101013055): mitogen-activated protein kinase kinase kinase 7 isoform X1 [K04427; EC 2.7.11.25]
  IRF3 (101013579): interferon regulatory factor 3 isoform X1 [K05411]
  CD14 (101013588): monocyte differentiation antigen CD14 [K04391]
  TICAM1 (101015106): TIR domain-containing adapter molecule 1 [K05842]
  TRAF3 (101015482): TNF receptor-associated factor 3 isoform X1 [K03174]
  MAP2K4 (101015667): dual specificity mitogen-activated protein kinase kinase 4 isoform X2 [K04430; EC 2.7.12.2]
  SPP1 (101015689): osteopontin isoform X1 [K06250]
  TLR9 (101016003): toll-like receptor 9 isoform X3 [K10161]
  IKBKB (101016447): inhibitor of nuclear factor kappa-B kinase subunit beta isoform X5 [K07209; EC 2.7.11.10]
  101016516: interferon alpha [K05414]
  RELA (101017078): transcription factor p65 isoform X1 [K04735]
  FADD (101017433): FAS-associated death domain protein [K02373]
  LBP (101017759): lipopolysaccharide-binding protein [K05399]
  101017918: interferon alpha [K05414]
  101018287: interferon alpha [K05414]
  IRAK1 (101018336): interleukin-1 receptor-associated kinase 1 [K04730; EC 2.7.11.1]
  101018652: interferon alpha [K05414]
  101019008: interferon alpha [K05414]
  101019380: interferon alpha [K05414]
  MAPK8 (101019884): mitogen-activated protein kinase 8 isoform X1 [K04440; EC 2.7.11.24]
  TOLLIP (101020052): toll-interacting protein isoform X2 [K05402]
  TLR7 (101020343): toll-like receptor 7 isoform X1 [K05404]
  TYK2 (101020681): non-receptor tyrosine-protein kinase TYK2 isoform X1 [K11219; EC 2.7.10.2]
  TLR8 (101020701): toll-like receptor 8 isoform X1 [K10170]
  IRF9 (101020807): interferon regulatory factor 9 isoform X1 [K04693]
  FOS (101021141): proto-oncogene c-Fos isoform X1 [K04379]
  CD80 (101021193): T-lymphocyte activation antigen CD80 [K05412]
  101021706: interferon alpha [K05414]
  CTSK (101022150): cathepsin K [K01371; EC 3.4.22.38]
  MAPK9 (101022320): mitogen-activated protein kinase 9 isoform X1 [K04440; EC 2.7.11.24]
  101023118: interferon alpha [K05414]
  IL1B (101023446): interleukin-1 beta [K04519]
  NFKBIA (101023751): NF-kappa-B inhibitor alpha [K04734]
  101023828: interferon alpha [K05414]
  MAPK14 (101024189): mitogen-activated protein kinase 14 isoform X1 [K04441; EC 2.7.11.24]
  IFNB1 (101024523): interferon beta [K05415]
  MAPK13 (101024771): mitogen-activated protein kinase 13 [K04441; EC 2.7.11.24]
  MAP3K8 (101024944): mitogen-activated protein kinase kinase kinase 8 isoform X3 [K04415; EC 2.7.11.25]
  TIRAP (101025351): toll/interleukin-1 receptor domain-containing adapter protein isoform X1 [K05403]
  CCL5 (101025455): C-C motif chemokine 5 isoform X1 [K12499]
  TLR5 (101025790): toll-like receptor 5 [K10168]
  IRF5 (101025947): interferon regulatory factor 5 isoform X1 [K09446]
  LY96 (101026000): lymphocyte antigen 96 isoform X3 [K05400]
  NFKB1 (101026781): nuclear factor NF-kappa-B p105 subunit isoform X6 [K02580]
  TLR2 (103884712): toll-like receptor 2 [K10159]
  TICAM2 (103885341): TIR domain-containing adapter molecule 2 [K05409]
  116270026: interferon alpha [K05414]

Name of this pathway: Toll-like receptor signaling pathway - Papio anubis (olive baboon)
KEGG pathway panu04620
Class: Organismal Systems > Immune system

Specific families of pattern recognition receptors are responsible for detecting microbial pathogens and generating innate immune responses. Toll-like receptors (TLRs) are membrane-bound receptors identified as homologs of Toll in Drosophila. Mammalian TLRs are expressed on innate immune cells, such as macrophages and dendritic cells, and respond to the membrane components of Gram-positive or Gram-negative bacteria. Pathogen recognition by TLRs provokes rapid activation of innate immunity by inducing production of proinflammatory cytokines and upregulation of costimulatory molecules. TLR signaling pathways are separated into two groups: a MyD88-dependent pathway that leads to the production of proinflammatory cytokines with quick activation of NF-{kappa}B and MAPK, and a MyD88-independent pathway associated with the induction of IFN-beta and IFN-inducible genes, and maturation of dendritic cells with slow activation of NF-{kappa}B and MAPK.

Related pathways:
  MAPK signaling pathway; Cytokine-cytokine receptor interaction; NF-kappa B signaling pathway; Ubiquitin mediated proteolysis; PI3K-Akt signaling pathway; Apoptosis; Complement and coagulation cascades; JAK-STAT signaling pathway
